Selenocysteinyl-tRNA(Sec) biosynthesis in Colletotrichum asianum

Class: Aminoacyl-tRNA biosynthesis. Proteins placed by automatic annotation (unreviewed entries).

Other members. Genes: GQ607_010820 (A0A8H3WC04), GQ607_016116 (A0A8H3ZEI1)
